Organism: Grantiella picta. Proteins placed by automatic annotation (unreviewed entries).

Member: thymidylate synthase (EC 2.1.1.45). Genes: Tyms (GRAPIC_R11392, A0A7K6E7M3)
  dUMP + (6R)-5,10-methylene-5,6,7,8-tetrahydrofolate = 7,8-dihydrofolate + dTMP [RHEA:12104]

Pathway: dTTP biosynthesis (pyrimidine metabolism) in Grantiella picta.
